Pathway: Degradation of flavonoids - Dickeya aquatica
KEGG pathway daq00946
Organism: Dickeya aquatica (Prokaryotes > Bacteria > Enterobacteria > Dickeya)
Projected from a reference pathway through KEGG orthologs, so not all of it need apply to this organism.
Class: Metabolism > Biosynthesis of other secondary metabolites

Flavonoids are polyphenolic compounds with the C6-C3-C6 skeleton structure. Natural flavonoids, including their O-glycoside and C-glycoside forms, are synthesized as plant secondary metabolites and thus ubiquitously found in foods of plant origin. Because of the potential health benefits of dietary flavonoids, there has been much interest in characterizing the involvement of gut microbiome and identifying key metabolites and their interactions. For example, equol metabolized from soy products is known to have estrogenic activity.

Reactions:
  Daidzin => Daidzein. Daidzin + H2O <=> Daidzein + beta-D-Glucose (R13051, EC 3.2.1.21). Catalysed by beta-glucosidase: bgxA (DAQ1742_01610), bglX (DAQ1742_01663).
  Genistin => Genistein. Genistin + H2O <=> Genistein + beta-D-Glucose (R13052, EC 3.2.1.21). Catalysed by beta-glucosidase: bgxA, bglX.
  Isoquercitrin => Quercetin. Isoquercitrin + H2O <=> Quercetin + beta-D-Glucose (R13065, EC 3.2.1.21). Catalysed by beta-glucosidase: bgxA, bglX.
  Naringenin 7-O-beta-D-glucoside => Naringenin. Naringenin 7-O-beta-D-glucoside + H2O <=> Naringenin + beta-D-Glucose (R13081, EC 3.2.1.21). Catalysed by beta-glucosidase: bgxA, bglX.

Compounds on the reference map, across all species:
Oxaloacetate; Quercetin; Naringenin; 4-Hydroxyphenylacetate; Phloretin; Dihydrokaempferol; 3,4-Dihydroxyphenylacetate; Apigenin; Luteolin; Taxifolin; Phloretate; Phloroglucinol; Isoquercitrin; Rutin; Eriodictyol; Kaempferol; Genistein; Naringenin 7-O-beta-D-glucoside; Genistin; Naringin; Daidzein; Daidzin; 3,4-Dihydroxyphenylpropanoate; Puerarin; 4-Hydroxycinnamoylmethane; Equol; Dihydrogenistein; Alphitonin; Maesopsin; (R)-Dihydrodaidzein; (S)-Dihydrodaidzein; (3S,4R)-Tetrahydrodaidzein; O-Desmethylangolensin; 6'-Hydroxy-O-desmethylangolensin; 3-Hydroxyphloretin; 5,7,8-Trihydroxy-2-(4-hydroxyphenyl)-2,3-dihydro-4H-chromen-4-one; (2E,4E)-2,4-Dihydroxy-4-[6-(4-hydroxyphenyl)-2,4-dioxodihydro-2H-pyran-3(4H)-ylidene]but-2-enoate; 5-(4-Hydroxyphenyl)-3-oxovalero-delta-lactone; 5-Hydroxy-5-(4-hydroxyphenyl)-3-oxopentanoate; 4-Hydroxy-4-(4-hydroxyphenyl)-butan-2-one

Related pathways:
  Citrate cycle (TCA cycle)
